Organism: Lactococcus allomyrinae. Proteins placed by automatic annotation (unreviewed entries).

Sub-pathway: L-valine from pyruvate
Step 1 of 4: acetolactate synthase (EC 2.2.1.6). Genes: D7I46_03815 (A0A387BCT8), ilvN (D7I46_03810, A0A387BGY9)
  2 pyruvate + H(+) = (2S)-2-acetolactate + CO2 [RHEA:25249]
Step 2 of 4: ketol-acid reductoisomerase (NADP(+)) (EC 1.1.1.86); ketol-acid reductoisomerase [NAD(P)(+)] (EC 1.1.1.383). Genes: ilvC (D7I46_03805, A0A387BGM4)
  (2R)-2,3-dihydroxy-3-methylbutanoate + NADP(+) = (2S)-2-acetolactate + NADPH + H(+) [RHEA:22068]
  (2R,3R)-2,3-dihydroxy-3-methylpentanoate + NADP(+) = (S)-2-ethyl-2-hydroxy-3-oxobutanoate + NADPH + H(+) [RHEA:13493]
Step 3 of 4: dihydroxy-acid dehydratase (EC 4.2.1.9). Genes: ilvD (D7I46_03820, A0A387BFU3)
  (2R)-2,3-dihydroxy-3-methylbutanoate = 3-methyl-2-oxobutanoate + H2O [RHEA:24809]
  (2R,3R)-2,3-dihydroxy-3-methylpentanoate = (S)-3-methyl-2-oxopentanoate + H2O [RHEA:27694]
Step 4 of 4: branched-chain-amino-acid transaminase (EC 2.6.1.42). Genes: D7I46_04335 (A0A387BGY2)
  L-isoleucine + 2-oxoglutarate = (S)-3-methyl-2-oxopentanoate + L-glutamate [RHEA:24801]
  L-valine + 2-oxoglutarate = 3-methyl-2-oxobutanoate + L-glutamate [RHEA:24813]
  L-leucine + 2-oxoglutarate = 4-methyl-2-oxopentanoate + L-glutamate [RHEA:18321]

Pathway: L-valine biosynthesis (amino-acid biosynthesis) in Lactococcus allomyrinae.
